Lipoprotein biosynthesis (diacylglyceryl transfer) in Alistipes putredinis DSM 17216

Class: Protein modification. Proteins placed by automatic annotation (unreviewed entries).

Member: phosphatidylglycerol--prolipoprotein diacylglyceryl transferase (EC 2.5.1.145). Genes: lgt (ALIPUT_01516, B0MWQ6)
  L-cysteinyl-[prolipoprotein] + a 1,2-diacyl-sn-glycero-3-phospho-(1'-sn-glycerol) = an S-1,2-diacyl-sn-glyceryl-L-cysteinyl-[prolipoprotein] + sn-glycerol 1-phosphate + H(+) [RHEA:56712]
